MapMan bin: External stimuli response > symbiont > symbiosis signalling pathway
Species: Eragrostis curvula
Database: MapMan bin assignment (PLAZA 5.0)
Identifier: 26.10.1
Parent bin: External stimuli response > symbiont
Child terms with annotated genes: External stimuli response > symbiont > symbiosis signalling pathway > infection-specific kinase (RINRK) (2); External stimuli response > symbiont > symbiosis signalling pathway > calcium cation channel (DMI1/Pollux/Castor) (3); External stimuli response > symbiont > symbiosis signalling pathway > CCaMK-IPD3 kinase complex (3); External stimuli response > symbiont > symbiosis signalling pathway > NSP1-NSP2 nodulation initiation complex (2); External stimuli response > symbiont > symbiosis signalling pathway > transcription factor (NIN) (9); External stimuli response > symbiont > symbiosis signalling pathway > ubiquitin E3 ligase (CERBERUS/LIN) (1)

External stimuli response > symbiont > symbiosis signalling pathway > infection-specific kinase (RINRK) (2):
EJB05_42844, EJB05_23997

External stimuli response > symbiont > symbiosis signalling pathway > calcium cation channel (DMI1/Pollux/Castor) (3):
EJB05_03521, EJB05_07931, EJB05_57363

External stimuli response > symbiont > symbiosis signalling pathway > CCaMK-IPD3 kinase complex (3):
EJB05_46760, EJB05_57753, EJB05_36100

External stimuli response > symbiont > symbiosis signalling pathway > NSP1-NSP2 nodulation initiation complex (2):
EJB05_11282, EJB05_11309

External stimuli response > symbiont > symbiosis signalling pathway > transcription factor (NIN) (9):
EJB05_08130 EJB05_25319 EJB05_28590 EJB05_32800 EJB05_34669 EJB05_37019 EJB05_38923 EJB05_43809 EJB05_43831

External stimuli response > symbiont > symbiosis signalling pathway > ubiquitin E3 ligase (CERBERUS/LIN) (1):
EJB05_32719
